L-histidine degradation into L-glutamate in [Clostridium] symbiosum WAL-14163

Class: Amino-acid degradation. Proteins placed by automatic annotation (unreviewed entries).

Sub-pathway: N-formimidoyl-L-glutamate from L-histidine
Step 1 of 3: histidine ammonia-lyase (EC 4.3.1.3). Genes: hutH (HMPREF9474_00308, E7GHB5), hutH (HMPREF9474_03932, E7GSN7)
  L-histidine = trans-urocanate + NH4(+) [RHEA:21232]
Step 2 of 3: urocanate hydratase (EC 4.2.1.49). Genes: HMPREF9474_00310 (E7GHB7), HMPREF9474_03939 (E7GSP4)
  4-imidazolone-5-propanoate = trans-urocanate + H2O [RHEA:13101]
Step 3 of 3: imidazolonepropionase (EC 3.5.2.7). Genes: hutI (HMPREF9474_00311, E7GHB8)
  4-imidazolone-5-propanoate + H2O = N-formimidoyl-L-glutamate [RHEA:23660]

Not placed at a step:
Other members. Genes: HMPREF9474_02843 (E7GPH9), HMPREF9474_03415 (E7GR70), HMPREF9474_03936 (E7GSP1), HMPREF9474_04561 (E7GUG6)
